UMP biosynthesis via salvage pathway in Cereibacter sphaeroides 2.4.1

Class: Pyrimidine metabolism. Proteins placed by automatic annotation (unreviewed entries).

Sub-pathway: UMP from uracil
Step 1 of 1: uracil phosphoribosyltransferase (EC 2.4.2.9). Genes: upp (RSP_1598, Q3J642)
  UMP + diphosphate = 5-phospho-alpha-D-ribose 1-diphosphate + uracil [RHEA:13017]
